Glycolysis/gluconeogenesis in Lachnospiraceae nov ERR1022308
Subsystem of AGORA2 Lachnospiraceae nov ERR1022308, a genome-scale metabolic model of Lachnospiraceae nov ERR1022308, version 2.01. It holds 29 reactions and 57 genes.
Reactions are grouped by the subsystem they have in other AGORA2 strains.

- H2O + Salicin 6-phosphate => 2-(Hydroxymethyl)phenol + D-Glucose 6-phosphate in the cytoplasm. 6-phospho-beta-glucosidase (EC 3.2.1.86), encoded by ERR1022308.contigs.RAST.CDS.4822 or ERR1022308.contigs.RAST.CDS.3100 or ERR1022308.contigs.RAST.CDS.317 or ERR1022308.contigs.RAST.CDS.2275 or ERR1022308.contigs.RAST.CDS.593 or ERR1022308.contigs.RAST.CDS.1129 or ERR1022308.contigs.RAST.CDS.5222.
- D-Glucose 6-phosphate <=> beta-D-glucose 6-phosphate in the cytoplasm. alpha-D-Glucose 6-phosphate ketol-isomerase (EC 5.3.1.9), encoded by ERR1022308.contigs.RAST.CDS.1008 or ERR1022308.contigs.RAST.CDS.3978 or ERR1022308.contigs.RAST.CDS.3983.
- beta-D-glucose 6-phosphate <=> D-Fructose 6-phosphate in the cytoplasm. beta-D-Glucose 6-phosphate ketol-isomerase (EC 5.3.1.9), encoded by ERR1022308.contigs.RAST.CDS.1008 or ERR1022308.contigs.RAST.CDS.3978 or ERR1022308.contigs.RAST.CDS.3983.
- ATP + D-Fructose 6-phosphate => ADP + D-Fructose 1,6-bisphosphate + H+ in the cytoplasm. Phosphofructokinase (EC 2.7.1.11), encoded by ERR1022308.contigs.RAST.CDS.1860 or ERR1022308.contigs.RAST.CDS.3991 or ERR1022308.contigs.RAST.CDS.562 or ERR1022308.contigs.RAST.CDS.3563 or ERR1022308.contigs.RAST.CDS.6346.
- D-Fructose 1,6-bisphosphate <=> Dihydroxyacetone phosphate + Glyceraldehyde 3-phosphate in the cytoplasm. Fructose-Bisphosphate Aldolase (EC 4.1.2.13), encoded by ERR1022308.contigs.RAST.CDS.5145 or ERR1022308.contigs.RAST.CDS.5122 or ERR1022308.contigs.RAST.CDS.3964 or ERR1022308.contigs.RAST.CDS.3889 or ERR1022308.contigs.RAST.CDS.2573 or ERR1022308.contigs.RAST.CDS.4009 or ERR1022308.contigs.RAST.CDS.6350.
- Dihydroxyacetone phosphate <=> Glyceraldehyde 3-phosphate in the cytoplasm. Triose-Phosphate Isomerase (EC 5.3.1.1), encoded by ERR1022308.contigs.RAST.CDS.3992 or ERR1022308.contigs.RAST.CDS.4339.
- Glyceraldehyde 3-phosphate + NAD+ + phosphate <=> 3-Phospho-D-glyceroyl phosphate + H+ + NADH in the cytoplasm. Glyceraldehyde-3-Phosphate Dehydrogenase (EC 1.2.1.12, 1.2.1.59), encoded by ERR1022308.contigs.RAST.CDS.4337.
- 3-Phospho-D-glyceroyl phosphate + H2O => 3-Phospho-D-glycerate + H+ + phosphate in the cytoplasm. Acylphosphatase (EC 3.6.1.7), encoded by ERR1022308.contigs.RAST.CDS.5776.
- 3-Phospho-D-glycerate + ATP <=> 3-Phospho-D-glyceroyl phosphate + ADP in the cytoplasm. Phosphoglycerate Kinase (EC 2.7.2.3), encoded by ERR1022308.contigs.RAST.CDS.4338.
- D-Glycerate 2-phosphate <=> 3-Phospho-D-glycerate in the cytoplasm. Phosphoglycerate Mutase (EC 5.4.2.1, 5.4.2.11, 5.4.2.12), encoded by ERR1022308.contigs.RAST.CDS.4341.
- D-Fructose 1,6-bisphosphate + H2O => D-Fructose 6-phosphate + phosphate in the cytoplasm. Fructose-Bisphosphatase (EC 3.1.3.11), encoded by ERR1022308.contigs.RAST.CDS.5522.
- D-Glucose 6-phosphate <=> D-Fructose 6-phosphate in the cytoplasm. Glucose-6-Phosphate Isomerase (EC 5.3.1.9), encoded by ERR1022308.contigs.RAST.CDS.3983 or ERR1022308.contigs.RAST.CDS.1008 or ERR1022308.contigs.RAST.CDS.3978.
- beta D-Glucose 1-phosphate <=> beta-D-glucose 6-phosphate in the cytoplasm. phosphoglucomutase (EC 5.4.2.2), encoded by ERR1022308.contigs.RAST.CDS.4821 or ERR1022308.contigs.RAST.CDS.1326 or ERR1022308.contigs.RAST.CDS.1726.
- H2O + Salicin 6-phosphate => 2-(Hydroxymethyl)phenol + beta-D-glucose 6-phosphate in the cytoplasm. Salicin 6 phosphate glucohydrolase (EC 3.2.1.86), encoded by ERR1022308.contigs.RAST.CDS.4822 or ERR1022308.contigs.RAST.CDS.3100 or ERR1022308.contigs.RAST.CDS.2275 or ERR1022308.contigs.RAST.CDS.317 or ERR1022308.contigs.RAST.CDS.593 or ERR1022308.contigs.RAST.CDS.1129 or ERR1022308.contigs.RAST.CDS.5222.
- Arbutin 6-phosphate + H2O => D-Glucose 6-phosphate + Hydroquinone in the cytoplasm. Arbutin 6-phosphate glucohydrolase (EC 3.2.1.86), encoded by ERR1022308.contigs.RAST.CDS.317 or ERR1022308.contigs.RAST.CDS.2275 or ERR1022308.contigs.RAST.CDS.3100 or ERR1022308.contigs.RAST.CDS.4822 or ERR1022308.contigs.RAST.CDS.5222 or ERR1022308.contigs.RAST.CDS.1129 or ERR1022308.contigs.RAST.CDS.593.
- Arbutin 6-phosphate + H2O => beta-D-glucose 6-phosphate + Hydroquinone in the cytoplasm. Arbutin 6-phosphate glucohydrolase (EC 3.2.1.86), encoded by ERR1022308.contigs.RAST.CDS.5222 or ERR1022308.contigs.RAST.CDS.1129 or ERR1022308.contigs.RAST.CDS.593 or ERR1022308.contigs.RAST.CDS.2275 or ERR1022308.contigs.RAST.CDS.317 or ERR1022308.contigs.RAST.CDS.3100 or ERR1022308.contigs.RAST.CDS.4822.
- Ethanol + NAD+ <=> Acetaldehyde + H+ + NADH in the cytoplasm. alcohol dehydrogenase (ethanol) (EC 1.1.1.1, 1.1.1.71), encoded by ERR1022308.contigs.RAST.CDS.2169 or ERR1022308.contigs.RAST.CDS.516 or ERR1022308.contigs.RAST.CDS.3194 or ERR1022308.contigs.RAST.CDS.3932 or ERR1022308.contigs.RAST.CDS.314 or ERR1022308.contigs.RAST.CDS.2791.
- 6-Phospho-beta-D-glucosyl-(1,4)-D-glucose + H2O => D-Glucose 6-phosphate + D-glucose in the cytoplasm. 6-phospho-beta-glucosidase (EC 3.2.1.86), encoded by ERR1022308.contigs.RAST.CDS.4822 or ERR1022308.contigs.RAST.CDS.2275 or ERR1022308.contigs.RAST.CDS.317 or ERR1022308.contigs.RAST.CDS.3100 or ERR1022308.contigs.RAST.CDS.593 or ERR1022308.contigs.RAST.CDS.5222 or ERR1022308.contigs.RAST.CDS.1129.
- beta D-glucose <=> D-glucose in the cytoplasm. aldose 1-epimerase (glucose), reversible (EC 5.1.3.3), encoded by ERR1022308.contigs.RAST.CDS.5115 or ERR1022308.contigs.RAST.CDS.5164 or ERR1022308.contigs.RAST.CDS.5781 or ERR1022308.contigs.RAST.CDS.3958.
- ATP + D-glucose => ADP + D-Glucose 6-phosphate + H+ in the cytoplasm. Hexokinase (D-Glucose:ATP) (EC 2.7.1.1, 2.7.1.2), encoded by ERR1022308.contigs.RAST.CDS.5116 or ERR1022308.contigs.RAST.CDS.5488 or ERR1022308.contigs.RAST.CDS.969.
- D-Glycerate 2-phosphate <=> H2O + Phosphoenolpyruvate in the cytoplasm. Enolase (EC 4.2.1.11), encoded by ERR1022308.contigs.RAST.CDS.1775 or ERR1022308.contigs.RAST.CDS.6260.
- ADP + H+ + Phosphoenolpyruvate => ATP + Pyruvate in the cytoplasm. Pyruvate Kinase (EC 2.7.1.40), encoded by ERR1022308.contigs.RAST.CDS.2880.
- L-lactate + NAD+ <=> H+ + NADH + Pyruvate in the cytoplasm. L-Lactate Dehydrogenase (EC 1.1.1.27), encoded by ERR1022308.contigs.RAST.CDS.942 or ERR1022308.contigs.RAST.CDS.74.
- ATP + phosphate + Pyruvate => AMP + H+ + Phosphoenolpyruvate + Diphosphate in the cytoplasm. Pyruvate,phosphate dikinase. (EC 2.7.9.1), encoded by ERR1022308.contigs.RAST.CDS.2284.
- ATP + D-Fructose 1-phosphate => ADP + D-Fructose 1,6-bisphosphate + H+ in the cytoplasm. fructose-1-phosphate kinase (EC 2.7.1.56), encoded by ERR1022308.contigs.RAST.CDS.1761 and unknown gene.
- ATP + D-Glucose 1-phosphate + H+ => ADP alpha-D-glucoside(2-) + Diphosphate in the cytoplasm. glucose-1-phosphate adenylyltransferase (EC 2.7.7.27), encoded by (ERR1022308.contigs.RAST.CDS.112 or ERR1022308.contigs.RAST.CDS.111) and unknown gene.
- ATP + beta D-glucose => ADP + beta-D-glucose 6-phosphate + H+ in the cytoplasm. ATPD-glucose 6-phosphotransferase (EC 2.7.1.1), encoded by ERR1022308.contigs.RAST.CDS.5116 or ERR1022308.contigs.RAST.CDS.5488 or ERR1022308.contigs.RAST.CDS.969.
- dihydrolipoamide + NAD+ => H+ + lipoamide + NADH in the cytoplasm. pyruvate dehydrogenase (dihydrolipoamide dehydrogenase) (EC 1.8.1.4), encoded by ERR1022308.contigs.RAST.CDS.3059 or ERR1022308.contigs.RAST.CDS.6201 or ERR1022308.contigs.RAST.CDS.3103.
- ATP + D-Tagatose 6-phosphate => ADP + H+ + D-Tagatose 1,6-biphosphate in the cytoplasm. Phosphofructokinase (EC 2.7.1.11), encoded by (unknown gene and ERR1022308.contigs.RAST.CDS.1761) or ERR1022308.contigs.RAST.CDS.1860 or ERR1022308.contigs.RAST.CDS.3991 or ERR1022308.contigs.RAST.CDS.3563 or ERR1022308.contigs.RAST.CDS.562 or ERR1022308.contigs.RAST.CDS.6346.